One subsystem of EMBL GEMs Lactobacillus uvarum DSM 19971, a genome-scale metabolic model of Lactobacillus uvarum DSM 19971: 3 reactions and 4 genes.
The model file names no subsystems; reactions are grouped by the subsystem or pathway that their identifiers have in BiGG, VMH, KEGG or MetaCyc, so a group may be only a fragment of its pathway.

- L-Malate + Nicotinamide adenine dinucleotide → CO2 + Nicotinamide adenine dinucleotide - reduced + Pyruvate in the cytosol. Malic enzyme (NAD) (EC 1.1.1.39), encoded by WP_057736713.1 or WP_057738259.1.
- H2O + Diphosphate → H+ + 2 Phosphate in the cytosol. Inorganic diphosphatase (EC 3.6.1.1), encoded by WP_057735513.1 or WP_057735587.1.
- H2O + Inorganic triphosphate → H+ + Phosphate + Diphosphate in the cytosol. Inorganic triphosphatase (EC 3.6.1.25), encoded by WP_057735587.1.

Subsystem: Anaplerotic Reactions